A KEGG organism pathway
Organism: Akkermansia glycaniphila (Prokaryotes > Bacteria > Verrucomicrobiota > Akkermansia)
Genes are placed on KEGG's reference pathway by orthology. The organism may not use every step.

## Reaction sequence 1
1) Glycine + Lipoylprotein <=> [Protein]-S8-aminomethyldihydrolipoyllysine + CO2 (R03425, EC 1.4.4.2). Catalysed by glycine cleavage system P protein (glycine dehydrogenase): PYTT_0101.
2) [Protein]-S8-aminomethyldihydrolipoyllysine + Tetrahydrofolate <=> Dihydrolipoylprotein + 5,10-Methylenetetrahydrofolate + Ammonia (R04125, EC 2.1.2.10). Catalysed by glycine cleavage system T protein (aminomethyltransferase): PYTT_0103.
3) Dihydrolipoylprotein => Lipoylprotein. Dihydrolipoylprotein + NAD+ <=> Lipoylprotein + NADH + H+ (R03815, EC 1.8.1.4). Catalysed by dihydrolipoyl dehydrogenase: PYTT_2317.
4) From the substrate of step 2: Glycine + Tetrahydrofolate => Ammonia + 5,10-Methylenetetrahydrofolate. Glycine + Tetrahydrofolate + NAD+ <=> 5,10-Methylenetetrahydrofolate + Ammonia + CO2 + NADH + H+ (R01221, EC 1.4.1.27). Catalysed by glycine cleavage system P protein (glycine dehydrogenase): PYTT_0101; dihydrolipoyl dehydrogenase: PYTT_2317; glycine cleavage system T protein (aminomethyltransferase): PYTT_0103; glycine cleavage system H protein: PYTT_0102.

## Reaction sequence 2 (genes listed for only part of it)
1) L-Aspartate => 4-Phospho-L-aspartate. ATP + L-Aspartate <=> ADP + 4-Phospho-L-aspartate (R00480, EC 2.7.2.4). Catalysed by aspartate kinase: PYTT_0085.
2) 4-Phospho-L-aspartate => L-Aspartate 4-semialdehyde. L-Aspartate 4-semialdehyde + Orthophosphate + NADP+ <=> 4-Phospho-L-aspartate + NADPH + H+ (R02291, EC 1.2.1.11). Catalysed by aspartate-semialdehyde dehydrogenase: PYTT_0030.
3) L-Aspartate 4-semialdehyde <=> L-Homoserine. L-Homoserine + NAD+ <=> L-Aspartate 4-semialdehyde + NADH + H+ (R01773, EC 1.1.1.3). Catalysed by homoserine dehydrogenase: PYTT_0084. Alternatively: L-Homoserine + NADP+ <=> L-Aspartate 4-semialdehyde + NADPH + H+ (R01775, EC 1.1.1.3). Catalysed by homoserine dehydrogenase: PYTT_0084.
4) L-Homoserine => O-Phospho-L-homoserine. Reaction R01771. No gene is listed for this step.
5) O-Phospho-L-homoserine => L-Threonine. Reaction R01466. No gene is listed for this step.

## Further reactions
  Glycine <=> L-Serine. 5,10-Methylenetetrahydrofolate + Glycine + H2O <=> Tetrahydrofolate + L-Serine (R00945, EC 2.1.2.1). Catalysed by glycine hydroxymethyltransferase: PYTT_0015.
  L-Serine => Pyruvate. L-Serine <=> Pyruvate + Ammonia (R00220, EC 4.3.1.17, 4.3.1.19). Catalysed by L-serine dehydratase: PYTT_1867; threonine dehydratase: PYTT_1997.
  3-Phospho-D-glycerate <=> 3-Phosphonooxypyruvate. 3-Phospho-D-glycerate + NAD+ <=> 3-Phosphonooxypyruvate + NADH + H+ (R01513, EC 1.1.1.95). Catalysed by D-3-phosphoglycerate dehydrogenase / 2-oxoglutarate reductase: PYTT_1873.
  Glycine <=> L-2-Amino-3-oxobutanoic acid. Acetyl-CoA + Glycine <=> CoA + L-2-Amino-3-oxobutanoic acid (R00371, EC 2.3.1.29). Catalysed by glycine C-acetyltransferase: PYTT_0985.
  L-Threonine => 2-Oxobutanoate. L-Threonine <=> 2-Oxobutanoate + Ammonia (R00996, EC 4.3.1.19). Catalysed by threonine dehydratase: PYTT_1997.
  L-Threonine => L-2-Amino-3-oxobutanoic acid. L-Threonine + NAD+ <=> L-2-Amino-3-oxobutanoic acid + NADH + H+ (R01465, EC 1.1.1.103). Catalysed by threonine 3-dehydrogenase: PYTT_1970.
  L-Serine => Phosphatidylserine. CDP-diacylglycerol + L-Serine <=> CMP + Phosphatidylserine (R01800, EC 2.7.8.8). Catalysed by CDP-diacylglycerol---serine O-phosphatidyltransferase: PYTT_0968.
  L-Serine => L-Tryptophan. L-Serine + Indoleglycerol phosphate <=> L-Tryptophan + D-Glyceraldehyde 3-phosphate + H2O (R02722, EC 4.2.1.20). Catalysed by tryptophan synthase alpha chain: PYTT_1629; tryptophan synthase beta chain: PYTT_1628; tryptophan synthase beta chain: PYTT_2264.
  2-Phospho-D-glycerate <=> 3-Phospho-D-glycerate (R01518, EC 5.4.2.11, 5.4.2.12). Catalysed by 2,3-bisphosphoglycerate-dependent phosphoglycerate mutase: PYTT_1937; 2,3-bisphosphoglycerate-independent phosphoglycerate mutase: PYTT_1905.

This pathway is Glycine, serine and threonine metabolism - Akkermansia glycaniphila.
KEGG pathway agl00260
Class: Metabolism > Amino acid metabolism

## Modules complete in this genome
  Glycine cleavage system (M00621)
